# Cell cycle organisation > organelle division > plastid division > peptidoglycan system > UDP-N-acetylmuramic acid pentapeptide formation > enzyme MurC

Organism: Marchantia polymorpha
Source: MapMan bin assignment (PLAZA 5.0)

Genes assigned to this bin (1):
- Mapoly0106s0042

Identifier: 13.6.1.8.2.1
Parent bin: Cell cycle organisation > organelle division > plastid division > peptidoglycan system > UDP-N-acetylmuramic acid pentapeptide formation
